MapMan bin: RNA processing > organelle machinery > ribonuclease activities
Species: Musa acuminata
Database: MapMan bin assignment (PLAZA 5.0)
Identifier: 16.11.1
Parent bin: RNA processing > organelle machinery
Child terms with annotated genes: RNA processing > organelle machinery > ribonuclease activities > polynucleotide phosphorylase (PNP) (2); RNA processing > organelle machinery > ribonuclease activities > exoribonuclease (RNase R) (1); RNA processing > organelle machinery > ribonuclease activities > endoribonuclease (RNase E) (1); RNA processing > organelle machinery > ribonuclease activities > exo-/endoribonuclease (RNase J) (1); RNA processing > organelle machinery > ribonuclease activities > endoribonuclease (CSP41) (2); RNA processing > organelle machinery > ribonuclease activities > exoribonuclease (ERIL) (1); RNA processing > organelle machinery > ribonuclease activities > endoribonuclease (MNU) (1); RNA processing > organelle machinery > ribonuclease activities > endoribonuclease (RNC3/4) (1); RNA processing > organelle machinery > ribonuclease activities > endoribonuclease (YbeY) (2)

RNA processing > organelle machinery > ribonuclease activities > polynucleotide phosphorylase (PNP) (2):
Ma07_g17260, Ma10_g20770

RNA processing > organelle machinery > ribonuclease activities > exoribonuclease (RNase R) (1):
Ma11_g22420

RNA processing > organelle machinery > ribonuclease activities > endoribonuclease (RNase E) (1):
Ma03_g14470

RNA processing > organelle machinery > ribonuclease activities > exo-/endoribonuclease (RNase J) (1):
Ma09_g30010

RNA processing > organelle machinery > ribonuclease activities > endoribonuclease (CSP41) (2):
Ma04_g00400, Ma08_g06120

RNA processing > organelle machinery > ribonuclease activities > exoribonuclease (ERIL) (1):
Ma09_g29590

RNA processing > organelle machinery > ribonuclease activities > endoribonuclease (MNU) (1):
Ma06_g30990

RNA processing > organelle machinery > ribonuclease activities > endoribonuclease (RNC3/4) (1):
Ma02_g21360

RNA processing > organelle machinery > ribonuclease activities > endoribonuclease (YbeY) (2):
Ma06_g16430, Ma03_g32870
